Arginine biosynthesis in Nannocystis poenicansa FL3

Genome GCF_026965555.1 (Myxococcota); 11 of 12 orthologous groups present.

- ArgA, N-acetylglutamate synthase (COG1246; EC 2.3.1.1): O0S08_RS19955 (WP_269040788.1, 616 aa), O0S08_RS32160 (WP_269033194.1, 154 aa)
  L-glutamate + acetyl-CoA = N-acetyl-L-glutamate + CoA + H(+)
- ArgB, N-acetylglutamate kinase (COG0548; EC 2.7.2.8): O0S08_RS15755 (WP_269039966.1, 277 aa)
  N-acetyl-L-glutamate + ATP = N-acetyl-L-glutamyl 5-phosphate + ADP
- ArgC, N-acetyl-gamma-glutamylphosphate reductase (COG0002; EC 1.2.1.38): O0S08_RS15750 (WP_269039965.1, 356 aa), O0S08_RS24915 (WP_269041744.1, 318 aa)
  N-acetyl-L-glutamate 5-semialdehyde + phosphate + NADP(+) = N-acetyl-L-glutamyl 5-phosphate + NADPH + H(+)
- ArgD, Acetylornithine aminotransferase (COG0160; EC 2.6.1.11): O0S08_RS27100 (WP_269032188.1, 1006 aa)
  N(2)-acetyl-L-ornithine + 2-oxoglutarate = N-acetyl-L-glutamate 5-semialdehyde + L-glutamate
- ArgD, Acetylornithine aminotransferase (COG4992; EC 2.6.1.11;EC 2.6.1.17): O0S08_RS24930 (WP_269041747.1, 410 aa), O0S08_RS48210 (WP_269036318.1, 412 aa)
  N(2)-acetyl-L-ornithine + 2-oxoglutarate = N-acetyl-L-glutamate 5-semialdehyde + L-glutamate; N-succinyl-(2S,6S)-2,6-diaminopimelate + 2-oxoglutarate = (S)-2-succinylamino-6-oxoheptanedioate + L-glutamate
- ArgE, Acetylornithine deacetylase (COG0624; EC 3.5.1.16): O0S08_RS15760 (WP_269039967.1, 404 aa), O0S08_RS24905 (WP_269041742.1, 460 aa), O0S08_RS37350 (WP_269034242.1, 402 aa), O0S08_RS37685 (WP_269034301.1, 438 aa)
  N(2)-acetyl-L-ornithine + H2O = L-ornithine + acetate
- CarA, Carbamoylphosphate synthase small subunit (COG0505; EC 6.3.5.5): O0S08_RS15210 (WP_269039863.1, 396 aa), O0S08_RS24855 (WP_269041732.1, 408 aa)
  hydrogencarbonate + L-glutamine + 2 ATP + H2O = carbamoyl phosphate + L-glutamate + 2 ADP + phosphate + 2 H(+)
- CarB, Carbamoylphosphate synthase large subunit (COG0458; EC 6.3.5.5): O0S08_RS19200 (WP_269040641.1, 1084 aa), O0S08_RS24850 (WP_269041731.1, 1049 aa)
  hydrogencarbonate + L-glutamine + 2 ATP + H2O = carbamoyl phosphate + L-glutamate + 2 ADP + phosphate + 2 H(+)
- ArgF, Ornithine carbamoyltransferase (COG0078; EC 2.1.3.3): O0S08_RS24895 (WP_269041740.1, 334 aa)
  carbamoyl phosphate + L-ornithine = L-citrulline + phosphate + H(+)
- ArgG, Argininosuccinate synthase (COG0137; EC 6.3.4.5): O0S08_RS24900 (WP_269041741.1, 409 aa)
  L-citrulline + L-aspartate + ATP = 2-(N(omega)-L-arginino)succinate + AMP + diphosphate + H(+)
- ArgH, Argininosuccinate lyase (COG0165; EC 4.3.2.1): O0S08_RS24920 (WP_269041745.1, 431 aa)
  2-(N(omega)-L-arginino)succinate = fumarate + L-arginine
Not found in this genome: ArgJ (COG1364)
